A KEGG organism pathway
Organism: Bartonella krasnovii OE 1-1 (Prokaryotes > Bacteria > Alphaproteobacteria > Bartonella)
Derived from the reference map by orthology, which does not show that the pathway is active here.

Reactions
- Succinate <=> Fumarate. Quinone + Succinate <=> Hydroquinone + Fumarate (R02164, EC 1.3.5.1). Catalysed by succinate dehydrogenase flavoprotein subunit: D1092_08205; succinate dehydrogenase iron-sulfur subunit: D1092_08200; succinate dehydrogenase cytochrome b subunit: sdhC (D1092_08215); succinate dehydrogenase membrane anchor subunit: sdhD (D1092_08210).
- Pyruvate => (S)-2-Acetolactate. (S)-2-Acetolactate + CO2 <=> 2 Pyruvate (R00226, EC 2.2.1.6). Catalysed by acetolactate synthase I/II/III large subunit: D1092_05485.

Name of this pathway: Butanoate metabolism - Bartonella krasnovii OE 1-1
KEGG pathway barn00650
Class: Metabolism > Carbohydrate metabolism
